MapMan bin: DNA damage response > nucleotide excision repair (NER) > multi-functional TFIIh complex > core module > subunit TFB1
Species: Marchantia polymorpha
Database: MapMan bin assignment (PLAZA 5.0)
Identifier: 14.6.3.2.4
Parent bin: DNA damage response > nucleotide excision repair (NER) > multi-functional TFIIh complex > core module

Genes assigned to this bin (2):
- Mapoly0009s0093
- Mapoly0063s0044
